Organism: Cucumis sativus
Source: CucumberCyc enzyme list, placed on PMN pathways by enzyme name (computationally predicted pathway/genome database)

Steps:
1. D-glucopyranose 6-phosphate <=> α-D-glucopyranose 1-phosphate (EC 5.4.2.2)
   enzyme: phosphoglucomutase, encoded by Cucsa.115520, Cucsa.137670, Cucsa.009150, Cucsa.280250
2. dTTP + α-D-glucopyranose 1-phosphate + H+ => dTDP-α-D-glucose + diphosphate (EC 2.7.7.24)
   no enzyme is linked to this step in the database
3. dTDP-α-D-glucose => H2O + dTDP-4-dehydro-6-deoxy-α-D-glucopyranose (EC 4.2.1.46)
   enzyme: dTDP-glucose 4,6-dehydratase, encoded by Cucsa.172080
4. dTDP-4-dehydro-6-deoxy-α-D-glucopyranose => dTDP-4-dehydro-β-L-rhamnose (EC 5.1.3.13)
   enzyme: dTDP-4-dehydrorhamnose 3,5-epimerase, encoded by Cucsa.302670
5. dTDP-4-dehydro-β-L-rhamnose + NADPH + H+ => dTDP-β-L-rhamnose + NADP+ (EC 1.1.1.133)
   no enzyme is linked to this step in the database

Genes (6): Cucsa.115520, Cucsa.137670, Cucsa.009150, Cucsa.280250, Cucsa.172080, Cucsa.302670

This is the pathway dTDP-L-rhamnose biosynthesis

Identifier: DTDPRHAMSYN-PWY
Pathway class: dTDP-sugar Biosynthesis
Evidence in the reference record: experimental

Summary (from the reference record of this pathway):
β-L-rhamnopyranose is a deoxysugar that functions as a building block of the glycan component of the lipopolysaccharide present in ECA, the enterobacterial common antigen, and of the O-antigens of many bacterial species [PMID 11114506, 14670712]. L-rhamnose is also a component of the plant cell wall pectic polysaccharides rhamnogalacturonan type I and rhamnogalacturonan type II and is present in diverse plant secondary metabolites including anthocyanins, flavonoids and triterpenoids. L-rhamnose has also been observed in archaebacteria. For example, it is the terminal saccharide of the tetrasaccharide attached to the surface (S)-layer glycoprotein Asn-498 of the halophilic archaeon Haloferax volcanii [PMID 22029420, 24194539, 24831810]. Some bacteria such as the actinomycete Saccharopolyspora spinosa also utilize β-L-rhamnopyranose as a component of secondary metabolites (see spinosyn A biosynthesis for an example) [PMID 11544225] [PMID 19126547]. Like most deoxysugars, β-L-rhamnopyranose is synthesized in the activated form of a nucleotide sugar - dTDP-β-L-rhamnose. However, at least in some plants, such as mung bean (Vigna radiata), both dTDP-β-L-rhamnose and UDP-β-L-rhamnose act as sugar donors for the rhamnosylation of flavonoids [PMID 13864832]. Biosynthesis starts with α-D-glucopyranose 1-phosphate, which is activated by dTTP and converted to dTDP-4-dehydro-6-deoxy-α-D-glucopyranose in two steps. The first enzyme of the pathway, RmlA (RfbA) (EC 2.7.7.24), catalyzes the transfer of a thymidylmonophosphate nucleotide to α-D-glucopyranose 1-phosphate [PMID 11053865]. The second enzyme, RmlB (EC 4.2.1.46), catalyzes the oxidation of the C4 hydroxyl group of the sugar, followed by dehydration [PMID 10666612, 11243820]. These two steps are common in the synthesis of many modified sugars used for O-antigen synthesis (see superpathway of dTDP-glucose-derived O-antigen building blocks biosynthesis). dTDP-4-dehydro-6-deoxy-α-D-glucopyranose is then converted to dTDP-4-dehydro-β-L-rhamnose by the action of RmlC (EC 5.1.3.13) [PMID 10089454, 10802738]. In most organisms this enzyme only participates in β-L-rhamnopyranose production, although in some streptomyces species it also participates in synthesis of dTDP-4-O-demethyl-β-L-noviose (see dTDP-4-O-demethyl-β-L-noviose biosynthesis) [PMID 15752721]. The final enzyme of this pathway, EC 1.1.1.133, dTDP-4-dehydrorhamnose reductase, reduces the carbon at the 4th position, resulting in β-L-rhamnopyranose [PMID 10666586]. The pathway is ubiquitous and highly conserved in both Gram-positive and Gram-negative bacteria. It is also found in plants, fungi, and lower eukaryotes [PMID 27009306]. The last two enzymatic activities (epimerase and reductase) are performed in plants by one bifunctional enzyme, NRS/ER [PMID 15020741].
